Organism: Zoysia pacifica
Source: PlantRegMap (part 2 of 13)

Genes with the motif in their promoter, continued:
Zpz_sc00048.1.g00190.1.am.mk, Zpz_sc00048.1.g00200.1.sm.mk, Zpz_sc00048.1.g00210.1.am.mk, Zpz_sc00048.1.g00220.1.am.mk, Zpz_sc00048.1.g00310.1.sm.mkhc, Zpz_sc00048.1.g00320.1.am.mkhc, Zpz_sc00048.1.g00350.1.sm.mk, Zpz_sc00048.1.g00630.1.sm.mk, Zpz_sc00048.1.g00720.1.am.mk, Zpz_sc00048.1.g00730.1.am.mkhc, Zpz_sc00049.1.g00040.1.sm.mkhc, Zpz_sc00049.1.g00090.1.am.mk, Zpz_sc00049.1.g00140.1.am.mk, Zpz_sc00049.1.g00230.1.am.mk, Zpz_sc00049.1.g00250.1.am.mk, Zpz_sc00050.1.g00030.1.sm.mkhc, Zpz_sc00050.1.g00180.1.am.mkhc, Zpz_sc00050.1.g00190.1.am.mk, Zpz_sc00050.1.g00300.1.am.mkhc, Zpz_sc00050.1.g00350.1.sm.mk, Zpz_sc00050.1.g00380.1.sm.mk, Zpz_sc00050.1.g00410.1.sm.mkhc, Zpz_sc00050.1.g00420.1.sm.mkhc, Zpz_sc00050.1.g00450.1.sm.mk, Zpz_sc00050.1.g00540.1.sm.mkhc,
Zpz_sc00050.1.g00560.1.am.mk, Zpz_sc00050.1.g00570.1.sm.mkhc, Zpz_sc00050.1.g00610.1.am.mk, Zpz_sc00050.1.g00630.1.am.mk, Zpz_sc00050.1.g00660.1.sm.mk, Zpz_sc00050.1.g00670.1.sm.mkhc, Zpz_sc00050.1.g00820.1.am.mk, Zpz_sc00050.1.g00850.1.sm.mk, Zpz_sc00050.1.g00860.1.am.mk, Zpz_sc00050.1.g00900.1.sm.mkhc, Zpz_sc00051.1.g00030.1.am.mkhc, Zpz_sc00052.1.g00020.1.sm.mk, Zpz_sc00052.1.g00050.1.sm.mk, Zpz_sc00052.1.g00120.1.sm.mk, Zpz_sc00052.1.g00130.1.sm.mk, Zpz_sc00052.1.g00180.1.am.mkhc, Zpz_sc00052.1.g00200.1.sm.mk, Zpz_sc00052.1.g00210.1.sm.mkhc, Zpz_sc00052.1.g00220.1.sm.mkhc, Zpz_sc00052.1.g00280.1.sm.mkhc, Zpz_sc00052.1.g00290.1.am.mk, Zpz_sc00052.1.g00300.1.am.mkhc, Zpz_sc00052.1.g00390.1.am.mk, Zpz_sc00053.1.g00070.1.sm.mkhc, Zpz_sc00053.1.g00120.1.am.mk,
Zpz_sc00053.1.g00130.1.sm.mkhc, Zpz_sc00053.1.g00140.1.am.mk, Zpz_sc00053.1.g00150.1.sm.mkhc, Zpz_sc00053.1.g00250.1.am.mkhc, Zpz_sc00053.1.g00300.1.sm.mk, Zpz_sc00053.1.g00310.1.sm.mkhc, Zpz_sc00053.1.g00360.1.sm.mkhc, Zpz_sc00053.1.g00430.1.am.mkhc, Zpz_sc00053.1.g00560.1.sm.mkhc, Zpz_sc00053.1.g00590.1.sm.mkhc, Zpz_sc00053.1.g00610.1.sm.mkhc, Zpz_sc00053.1.g00620.1.am.mk, Zpz_sc00053.1.g00630.1.am.mk, Zpz_sc00054.1.g00060.1.sm.mkhc, Zpz_sc00054.1.g00270.1.am.mk, Zpz_sc00054.1.g00340.1.am.mk, Zpz_sc00055.1.g00050.1.sm.mk, Zpz_sc00055.1.g00250.1.am.mk, Zpz_sc00055.1.g00260.1.sm.mkhc, Zpz_sc00055.1.g00340.1.sm.mkhc, Zpz_sc00055.1.g00450.1.sm.mkhc, Zpz_sc00055.1.g00510.1.sm.mkhc, Zpz_sc00055.1.g00520.1.sm.mkhc, Zpz_sc00055.1.g00610.1.sm.mkhc, Zpz_sc00055.1.g00750.1.am.mk,
Zpz_sc00055.1.g00760.1.am.mk, Zpz_sc00055.1.g00840.1.sm.mk, Zpz_sc00056.1.g00130.1.am.mk, Zpz_sc00056.1.g00170.1.sm.mk, Zpz_sc00056.1.g00230.1.sm.mk, Zpz_sc00056.1.g00280.1.am.mk, Zpz_sc00056.1.g00310.1.am.mk, Zpz_sc00056.1.g00350.1.am.mk, Zpz_sc00057.1.g00070.1.am.mk, Zpz_sc00057.1.g00080.1.am.mk, Zpz_sc00057.1.g00090.1.am.mk, Zpz_sc00057.1.g00120.1.sm.mk, Zpz_sc00057.1.g00140.1.am.mk, Zpz_sc00057.1.g00160.1.am.mk, Zpz_sc00057.1.g00190.1.sm.mk, Zpz_sc00057.1.g00200.1.am.mk, Zpz_sc00057.1.g00260.1.am.mk, Zpz_sc00057.1.g00340.1.am.mkhc, Zpz_sc00057.1.g00370.1.sm.mkhc, Zpz_sc00057.1.g00380.1.sm.mk, Zpz_sc00057.1.g00400.1.am.mk, Zpz_sc00057.1.g00420.1.sm.mkhc, Zpz_sc00057.1.g00450.1.am.mkhc, Zpz_sc00058.1.g00080.1.sm.mkhc, Zpz_sc00058.1.g00160.1.am.mk,
Zpz_sc00058.1.g00180.1.am.mk, Zpz_sc00058.1.g00200.1.sm.mk, Zpz_sc00058.1.g00300.1.sm.mk, Zpz_sc00058.1.g00320.1.sm.mkhc, Zpz_sc00058.1.g00520.1.am.mk, Zpz_sc00058.1.g00540.1.sm.mkhc, Zpz_sc00058.1.g00580.1.am.mk, Zpz_sc00058.1.g00700.1.sm.mkhc, Zpz_sc00058.1.g00730.1.am.mk, Zpz_sc00058.1.g00740.1.am.mk, Zpz_sc00058.1.g00780.1.sm.mkhc, Zpz_sc00059.1.g00040.1.sm.mk, Zpz_sc00059.1.g00110.1.am.mk, Zpz_sc00059.1.g00120.1.sm.mk, Zpz_sc00059.1.g00160.1.es.mkhc, Zpz_sc00060.1.g00040.1.sm.mkhc, Zpz_sc00060.1.g00100.1.sm.mk, Zpz_sc00060.1.g00220.1.am.mk, Zpz_sc00060.1.g00280.1.sm.mkhc, Zpz_sc00060.1.g00360.1.am.mk, Zpz_sc00060.1.g00370.1.sm.mkhc, Zpz_sc00060.1.g00510.1.sm.mk, Zpz_sc00060.1.g00530.1.sm.mk, Zpz_sc00060.1.g00630.1.sm.mkhc, Zpz_sc00060.1.g00640.1.sm.mkhc,
Zpz_sc00060.1.g00650.1.sm.mk, Zpz_sc00060.1.g00670.1.am.mk, Zpz_sc00060.1.g00700.1.am.mk, Zpz_sc00060.1.g00710.1.am.mk, Zpz_sc00060.1.g00720.1.am.mk, Zpz_sc00060.1.g00780.1.am.mk, Zpz_sc00060.1.g00800.1.am.mk, Zpz_sc00060.1.g00860.1.am.mkhc, Zpz_sc00060.1.g00870.1.sm.mk, Zpz_sc00060.1.g00930.1.am.mkhc, Zpz_sc00061.1.g00070.1.am.mk, Zpz_sc00061.1.g00280.1.am.mk, Zpz_sc00061.1.g00290.1.sm.mkhc, Zpz_sc00061.1.g00300.1.sm.mk, Zpz_sc00061.1.g00360.1.sm.mk, Zpz_sc00061.1.g00380.1.sm.mk, Zpz_sc00062.1.g00070.1.sm.mkhc, Zpz_sc00062.1.g00140.1.am.mk, Zpz_sc00062.1.g00210.1.sm.mkhc, Zpz_sc00062.1.g00260.1.am.mk, Zpz_sc00062.1.g00330.1.am.mkhc, Zpz_sc00062.1.g00370.1.sm.mkhc, Zpz_sc00062.1.g00460.1.am.mk, Zpz_sc00062.1.g00490.1.sm.mkhc, Zpz_sc00062.1.g00510.1.am.mk,
Zpz_sc00062.1.g00560.1.am.mkhc, Zpz_sc00062.1.g00590.1.sm.mk, Zpz_sc00062.1.g00600.1.sm.mk, Zpz_sc00062.1.g00680.1.sm.mkhc, Zpz_sc00062.1.g00710.1.sm.mkhc, Zpz_sc00062.1.g00720.1.sm.mk, Zpz_sc00063.1.g00200.1.am.mk, Zpz_sc00063.1.g00300.1.am.mk, Zpz_sc00063.1.g00310.1.am.mk, Zpz_sc00063.1.g00320.1.sm.mkhc, Zpz_sc00063.1.g00470.1.sm.mkhc, Zpz_sc00064.1.g00050.1.sm.mk, Zpz_sc00064.1.g00090.1.am.mkhc, Zpz_sc00064.1.g00180.1.am.mk, Zpz_sc00064.1.g00190.1.sm.mkhc, Zpz_sc00064.1.g00260.1.am.mkhc, Zpz_sc00064.1.g00280.1.am.mk, Zpz_sc00064.1.g00310.1.am.mk, Zpz_sc00064.1.g00330.1.am.mk, Zpz_sc00064.1.g00390.1.am.mkhc, Zpz_sc00064.1.g00410.1.sm.mkhc, Zpz_sc00065.1.g00030.1.sm.mkhc, Zpz_sc00065.1.g00060.1.sm.mk, Zpz_sc00066.1.g00010.1.sm.mk, Zpz_sc00066.1.g00070.1.sm.mkhc,
Zpz_sc00067.1.g00050.1.sm.mkhc, Zpz_sc00067.1.g00060.1.am.mk, Zpz_sc00067.1.g00230.1.am.mk, Zpz_sc00067.1.g00240.1.sm.mk, Zpz_sc00067.1.g00270.1.sm.mk, Zpz_sc00067.1.g00330.1.am.mk, Zpz_sc00068.1.g00070.1.sm.mkhc, Zpz_sc00068.1.g00120.1.sm.mk, Zpz_sc00068.1.g00510.1.am.mk, Zpz_sc00068.1.g00520.1.sm.mk, Zpz_sc00069.1.g00090.1.am.mk, Zpz_sc00069.1.g00110.1.sm.mk, Zpz_sc00069.1.g00120.1.sm.mkhc, Zpz_sc00069.1.g00270.1.am.mk, Zpz_sc00069.1.g00360.1.sm.mkhc, Zpz_sc00069.1.g00490.1.sm.mkhc, Zpz_sc00069.1.g00640.1.sm.mk, Zpz_sc00069.1.g00670.1.am.mkhc, Zpz_sc00069.1.g00700.1.am.mk, Zpz_sc00070.1.g00010.1.sm.mk, Zpz_sc00070.1.g00050.1.am.mk, Zpz_sc00070.1.g00100.1.am.mk, Zpz_sc00070.1.g00210.1.am.mk, Zpz_sc00071.1.g00040.1.sm.mkhc, Zpz_sc00071.1.g00110.1.sm.mkhc,
Zpz_sc00071.1.g00120.1.am.mk, Zpz_sc00071.1.g00140.1.sm.mk, Zpz_sc00071.1.g00180.1.am.mk, Zpz_sc00071.1.g00220.1.sm.mkhc, Zpz_sc00071.1.g00270.1.am.mk, Zpz_sc00072.1.g00220.1.sm.mkhc, Zpz_sc00072.1.g00400.1.am.mkhc, Zpz_sc00072.1.g00480.1.sm.mkhc, Zpz_sc00073.1.g00010.1.am.mk, Zpz_sc00073.1.g00050.1.sm.mkhc, Zpz_sc00073.1.g00130.1.am.mkhc, Zpz_sc00073.1.g00190.1.am.mk, Zpz_sc00073.1.g00200.1.sm.mk, Zpz_sc00073.1.g00370.1.sm.mkhc, Zpz_sc00074.1.g00050.1.am.mkhc, Zpz_sc00074.1.g00070.1.am.mk, Zpz_sc00074.1.g00170.1.sm.mk, Zpz_sc00074.1.g00180.1.am.mk, Zpz_sc00074.1.g00200.1.am.mk, Zpz_sc00074.1.g00400.1.sm.mkhc, Zpz_sc00074.1.g00560.1.sm.mk, Zpz_sc00074.1.g00680.1.am.mk, Zpz_sc00074.1.g00690.1.sm.mk, Zpz_sc00074.1.g00700.1.am.mk, Zpz_sc00075.1.g00180.1.am.mk,
Zpz_sc00077.1.g00060.1.sm.mk, Zpz_sc00077.1.g00070.1.am.mk, Zpz_sc00077.1.g00120.1.sm.mkhc, Zpz_sc00077.1.g00140.1.sm.mk, Zpz_sc00077.1.g00170.1.sm.mk, Zpz_sc00077.1.g00190.1.sm.mkhc, Zpz_sc00077.1.g00200.1.am.mk, Zpz_sc00077.1.g00210.1.am.mk, Zpz_sc00077.1.g00290.1.sm.mkhc, Zpz_sc00077.1.g00390.1.am.mkhc, Zpz_sc00077.1.g00470.1.sm.mkhc, Zpz_sc00077.1.g00480.1.sm.mk, Zpz_sc00077.1.g00520.1.am.mkhc, Zpz_sc00077.1.g00540.1.sm.mkhc, Zpz_sc00077.1.g00570.1.am.mk, Zpz_sc00077.1.g00590.1.am.mk, Zpz_sc00077.1.g00620.1.am.mk, Zpz_sc00077.1.g00650.1.sm.mkhc, Zpz_sc00077.1.g00670.1.sm.mkhc, Zpz_sc00077.1.g00740.1.sm.mk, Zpz_sc00077.1.g00820.1.am.mkhc, Zpz_sc00077.1.g00850.1.sm.mkhc, Zpz_sc00077.1.g00860.1.am.mk, Zpz_sc00078.1.g00010.1.sm.mkhc, Zpz_sc00078.1.g00030.1.am.mk,
Zpz_sc00078.1.g00050.1.sm.mk, Zpz_sc00078.1.g00070.1.am.mk, Zpz_sc00079.1.g00060.1.sm.mkhc, Zpz_sc00079.1.g00070.1.am.mk, Zpz_sc00079.1.g00080.1.am.mk, Zpz_sc00079.1.g00310.1.am.mk, Zpz_sc00079.1.g00330.1.sm.mkhc, Zpz_sc00079.1.g00360.1.sm.mkhc, Zpz_sc00079.1.g00400.1.am.mk, Zpz_sc00079.1.g00480.1.sm.mkhc, Zpz_sc00079.1.g00570.1.sm.mk, Zpz_sc00079.1.g00610.1.sm.mk, Zpz_sc00079.1.g00620.1.am.mk, Zpz_sc00079.1.g00640.1.am.mk, Zpz_sc00079.1.g00650.1.am.mk, Zpz_sc00080.1.g00020.1.sm.mkhc, Zpz_sc00080.1.g00130.1.am.mkhc, Zpz_sc00080.1.g00190.1.sm.mk, Zpz_sc00080.1.g00210.1.sm.mkhc, Zpz_sc00080.1.g00220.1.am.mkhc, Zpz_sc00080.1.g00230.1.am.mk, Zpz_sc00080.1.g00260.1.am.mk, Zpz_sc00080.1.g00270.1.sm.mk, Zpz_sc00080.1.g00310.1.sm.mk, Zpz_sc00080.1.g00380.1.sm.mkhc,
Zpz_sc00080.1.g00410.1.sm.mk, Zpz_sc00081.1.g00040.1.am.mk, Zpz_sc00081.1.g00090.1.sm.mk, Zpz_sc00081.1.g00130.1.sm.mk, Zpz_sc00081.1.g00140.1.am.mk, Zpz_sc00082.1.g00080.1.am.mk, Zpz_sc00082.1.g00180.1.sm.mk, Zpz_sc00083.1.g00250.1.sm.mkhc, Zpz_sc00083.1.g00260.1.sm.mk, Zpz_sc00083.1.g00390.1.am.mk, Zpz_sc00083.1.g00400.1.am.mk, Zpz_sc00083.1.g00440.1.am.mk, Zpz_sc00084.1.g00020.1.am.mk, Zpz_sc00084.1.g00110.1.sm.mk, Zpz_sc00084.1.g00120.1.am.mk, Zpz_sc00084.1.g00170.1.sm.mkhc, Zpz_sc00084.1.g00210.1.sm.mk, Zpz_sc00084.1.g00330.1.sm.mk, Zpz_sc00084.1.g00360.1.sm.mk, Zpz_sc00084.1.g00400.1.am.mk, Zpz_sc00084.1.g00450.1.sm.mkhc, Zpz_sc00084.1.g00510.1.sm.mkhc, Zpz_sc00084.1.g00550.1.sm.mkhc, Zpz_sc00084.1.g00570.1.sm.mkhc, Zpz_sc00084.1.g00580.1.am.mk,
Zpz_sc00084.1.g00600.1.sm.mk, Zpz_sc00084.1.g00610.1.es.mkhc, Zpz_sc00084.1.g00690.1.sm.mkhc, Zpz_sc00085.1.g00010.1.am.mk, Zpz_sc00085.1.g00080.1.am.mk, Zpz_sc00086.1.g00060.1.am.mk, Zpz_sc00086.1.g00070.1.sm.mk, Zpz_sc00086.1.g00080.1.sm.mk, Zpz_sc00086.1.g00170.1.sm.mk, Zpz_sc00086.1.g00300.1.sm.mk, Zpz_sc00086.1.g00320.1.sm.mk, Zpz_sc00086.1.g00330.1.am.mk, Zpz_sc00086.1.g00340.1.am.mk, Zpz_sc00086.1.g00360.1.am.mkhc, Zpz_sc00086.1.g00390.1.sm.mk, Zpz_sc00086.1.g00400.1.sm.mk, Zpz_sc00086.1.g00410.1.am.mk, Zpz_sc00086.1.g00430.1.am.mk, Zpz_sc00086.1.g00440.1.sm.mkhc, Zpz_sc00086.1.g00450.1.sm.mk, Zpz_sc00086.1.g00460.1.am.mk, Zpz_sc00086.1.g00480.1.sm.mkhc, Zpz_sc00086.1.g00520.1.am.mk, Zpz_sc00086.1.g00530.1.sm.mkhc, Zpz_sc00086.1.g00580.1.sm.mkhc,
Zpz_sc00086.1.g00590.1.sm.mkhc, Zpz_sc00086.1.g00700.1.sm.mkhc, Zpz_sc00086.1.g00710.1.am.mk, Zpz_sc00086.1.g00720.1.sm.mkhc, Zpz_sc00086.1.g00730.1.am.mk, Zpz_sc00086.1.g00750.1.am.mk, Zpz_sc00087.1.g00150.1.am.mk, Zpz_sc00087.1.g00180.1.sm.mk, Zpz_sc00087.1.g00230.1.sm.mk, Zpz_sc00087.1.g00240.1.sm.mk, Zpz_sc00087.1.g00270.1.am.mk, Zpz_sc00088.1.g00020.1.sm.mk, Zpz_sc00088.1.g00060.1.am.mkhc, Zpz_sc00088.1.g00210.1.am.mkhc, Zpz_sc00088.1.g00220.1.am.mk, Zpz_sc00088.1.g00230.1.sm.mkhc, Zpz_sc00088.1.g00340.1.sm.mkhc, Zpz_sc00088.1.g00350.1.am.mk, Zpz_sc00088.1.g00440.1.sm.mkhc, Zpz_sc00088.1.g00510.1.am.mk, Zpz_sc00088.1.g00580.1.am.mk, Zpz_sc00088.1.g00590.1.am.mk, Zpz_sc00088.1.g00620.1.sm.mkhc, Zpz_sc00088.1.g00660.1.sm.mkhc, Zpz_sc00088.1.g00670.1.sm.mk,
Zpz_sc00089.1.g00080.1.sm.mkhc, Zpz_sc00089.1.g00090.1.am.mkhc, Zpz_sc00089.1.g00140.1.am.mk, Zpz_sc00089.1.g00330.1.am.mk, Zpz_sc00090.1.g00030.1.am.mk, Zpz_sc00090.1.g00060.1.am.mk, Zpz_sc00090.1.g00120.1.sm.mkhc, Zpz_sc00090.1.g00290.1.sm.mk, Zpz_sc00090.1.g00300.1.am.mk, Zpz_sc00090.1.g00370.1.am.mk, Zpz_sc00090.1.g00380.1.sm.mkhc, Zpz_sc00090.1.g00420.1.am.mk, Zpz_sc00090.1.g00450.1.sm.mk, Zpz_sc00090.1.g00460.1.sm.mkhc, Zpz_sc00090.1.g00530.1.am.mk, Zpz_sc00090.1.g00580.1.am.mk, Zpz_sc00090.1.g00610.1.sm.mkhc, Zpz_sc00090.1.g00630.1.am.mk, Zpz_sc00090.1.g00660.1.am.mk, Zpz_sc00090.1.g00690.1.am.mk, Zpz_sc00090.1.g00820.1.am.mk, Zpz_sc00091.1.g00080.1.sm.mk, Zpz_sc00091.1.g00110.1.sm.mkhc, Zpz_sc00091.1.g00130.1.sm.mkhc, Zpz_sc00091.1.g00220.1.am.mk,
Zpz_sc00091.1.g00330.1.es.mkhc, Zpz_sc00091.1.g00440.1.sm.mkhc, Zpz_sc00091.1.g00710.1.sm.mkhc, Zpz_sc00092.1.g00030.1.am.mk, Zpz_sc00092.1.g00060.1.sm.mkhc, Zpz_sc00092.1.g00260.1.sm.mkhc, Zpz_sc00092.1.g00280.1.sm.mk, Zpz_sc00092.1.g00470.1.am.mkhc, Zpz_sc00093.1.g00050.1.sm.mk, Zpz_sc00093.1.g00090.1.am.mk, Zpz_sc00093.1.g00110.1.sm.mk, Zpz_sc00094.1.g00150.1.am.mk, Zpz_sc00094.1.g00190.1.am.mk, Zpz_sc00094.1.g00250.1.sm.mk, Zpz_sc00094.1.g00270.1.am.mk, Zpz_sc00095.1.g00030.1.sm.mkhc, Zpz_sc00095.1.g00180.1.sm.mk, Zpz_sc00095.1.g00270.1.am.mkhc, Zpz_sc00095.1.g00340.1.am.mk, Zpz_sc00095.1.g00350.1.sm.mkhc, Zpz_sc00095.1.g00370.1.sm.mk, Zpz_sc00095.1.g00420.1.am.mk, Zpz_sc00095.1.g00440.1.sm.mkhc, Zpz_sc00095.1.g00480.1.am.mk, Zpz_sc00095.1.g00490.1.sm.mkhc,
Zpz_sc00095.1.g00540.1.am.mk, Zpz_sc00095.1.g00640.1.sm.mkhc, Zpz_sc00095.1.g00680.1.sm.mk, Zpz_sc00095.1.g00730.1.sm.mkhc, Zpz_sc00095.1.g00740.1.am.mk, Zpz_sc00096.1.g00010.1.am.mk, Zpz_sc00096.1.g00040.1.sm.mk, Zpz_sc00096.1.g00160.1.am.mk, Zpz_sc00096.1.g00180.1.sm.mk, Zpz_sc00096.1.g00190.1.sm.mk, Zpz_sc00096.1.g00200.1.sm.mkhc, Zpz_sc00096.1.g00210.1.sm.mk, Zpz_sc00096.1.g00220.1.sm.mkhc, Zpz_sc00096.1.g00240.1.sm.mk, Zpz_sc00096.1.g00250.1.sm.mkhc, Zpz_sc00096.1.g00310.1.sm.mkhc, Zpz_sc00096.1.g00330.1.sm.mk, Zpz_sc00096.1.g00340.1.sm.mk, Zpz_sc00096.1.g00360.1.sm.mk, Zpz_sc00096.1.g00380.1.am.mk, Zpz_sc00096.1.g00390.1.am.mk, Zpz_sc00096.1.g00520.1.sm.mk, Zpz_sc00096.1.g00590.1.am.mkhc, Zpz_sc00096.1.g00610.1.sm.mkhc, Zpz_sc00097.1.g00050.1.sm.mkhc,
Zpz_sc00097.1.g00060.1.sm.mk, Zpz_sc00097.1.g00120.1.sm.mkhc, Zpz_sc00097.1.g00150.1.sm.mkhc, Zpz_sc00097.1.g00160.1.sm.mkhc, Zpz_sc00097.1.g00270.1.sm.mkhc, Zpz_sc00097.1.g00340.1.am.mk, Zpz_sc00097.1.g00370.1.sm.mk, Zpz_sc00097.1.g00400.1.sm.mkhc, Zpz_sc00097.1.g00430.1.sm.mk, Zpz_sc00097.1.g00520.1.am.mk, Zpz_sc00097.1.g00550.1.sm.mkhc, Zpz_sc00097.1.g00580.1.sm.mk, Zpz_sc00097.1.g00590.1.sm.mkhc, Zpz_sc00097.1.g00610.1.sm.mk, Zpz_sc00097.1.g00630.1.am.mk, Zpz_sc00097.1.g00740.1.sm.mkhc, Zpz_sc00097.1.g00800.1.sm.mk, Zpz_sc00097.1.g00820.1.sm.mkhc, Zpz_sc00098.1.g00170.1.sm.mkhc, Zpz_sc00099.1.g00020.1.am.mk, Zpz_sc00099.1.g00160.1.sm.mk, Zpz_sc00099.1.g00170.1.sm.mk, Zpz_sc00099.1.g00220.1.am.mk, Zpz_sc00099.1.g00280.1.sm.mkhc, Zpz_sc00099.1.g00300.1.am.mk,
Zpz_sc00100.1.g00050.1.sm.mkhc, Zpz_sc00100.1.g00150.1.am.mk, Zpz_sc00101.1.g00010.1.sm.mkhc, Zpz_sc00101.1.g00110.1.am.mk, Zpz_sc00101.1.g00230.1.sm.mk, Zpz_sc00101.1.g00250.1.am.mk, Zpz_sc00101.1.g00310.1.am.mk, Zpz_sc00102.1.g00090.1.sm.mkhc, Zpz_sc00102.1.g00150.1.sm.mk, Zpz_sc00102.1.g00170.1.sm.mkhc, Zpz_sc00103.1.g00050.1.sm.mkhc, Zpz_sc00103.1.g00150.1.sm.mk, Zpz_sc00103.1.g00160.1.sm.mkhc, Zpz_sc00103.1.g00170.1.am.mk, Zpz_sc00103.1.g00180.1.sm.mkhc, Zpz_sc00103.1.g00250.1.sm.mkhc, Zpz_sc00103.1.g00380.1.am.mk, Zpz_sc00103.1.g00450.1.sm.mkhc, Zpz_sc00103.1.g00490.1.sm.mk, Zpz_sc00103.1.g00550.1.am.mk, Zpz_sc00103.1.g00620.1.sm.mkhc, Zpz_sc00103.1.g00630.1.sm.mkhc, Zpz_sc00103.1.g00730.1.am.mk, Zpz_sc00104.1.g00040.1.am.mk, Zpz_sc00104.1.g00100.1.sm.mkhc,
Zpz_sc00104.1.g00180.1.sm.mkhc, Zpz_sc00104.1.g00200.1.sm.mkhc, Zpz_sc00104.1.g00210.1.sm.mk, Zpz_sc00104.1.g00240.1.am.mk, Zpz_sc00104.1.g00260.1.sm.mk, Zpz_sc00104.1.g00290.1.sm.mkhc, Zpz_sc00104.1.g00510.1.sm.mk, Zpz_sc00104.1.g00530.1.sm.mkhc, Zpz_sc00104.1.g00550.1.am.mk, Zpz_sc00104.1.g00580.1.am.mk, Zpz_sc00104.1.g00590.1.sm.mkhc, Zpz_sc00104.1.g00630.1.am.mk, Zpz_sc00104.1.g00670.1.sm.mk, Zpz_sc00104.1.g00680.1.sm.mkhc, Zpz_sc00105.1.g00050.1.am.mk, Zpz_sc00105.1.g00080.1.sm.mkhc, Zpz_sc00105.1.g00090.1.sm.mkhc, Zpz_sc00105.1.g00320.1.am.mk, Zpz_sc00106.1.g00090.1.am.mk, Zpz_sc00106.1.g00140.1.sm.mkhc, Zpz_sc00106.1.g00280.1.sm.mkhc, Zpz_sc00107.1.g00120.1.am.mk, Zpz_sc00107.1.g00200.1.am.mkhc, Zpz_sc00107.1.g00220.1.am.mkhc, Zpz_sc00107.1.g00280.1.am.mkhc,
Zpz_sc00107.1.g00300.1.sm.mkhc, Zpz_sc00107.1.g00390.1.sm.mk, Zpz_sc00107.1.g00400.1.am.mk, Zpz_sc00107.1.g00470.1.sm.mkhc, Zpz_sc00107.1.g00480.1.sm.mk, Zpz_sc00107.1.g00510.1.sm.mk, Zpz_sc00107.1.g00580.1.sm.mkhc, Zpz_sc00107.1.g00630.1.sm.mkhc, Zpz_sc00107.1.g00660.1.sm.mk, Zpz_sc00108.1.g00160.1.am.mk, Zpz_sc00108.1.g00170.1.sm.mkhc, Zpz_sc00108.1.g00250.1.sm.mk, Zpz_sc00108.1.g00280.1.es.mkhc, Zpz_sc00108.1.g00470.1.am.mk, Zpz_sc00108.1.g00520.1.am.mk, Zpz_sc00108.1.g00590.1.am.mk, Zpz_sc00108.1.g00600.1.am.mk, Zpz_sc00108.1.g00620.1.am.mk, Zpz_sc00109.1.g00080.1.sm.mkhc, Zpz_sc00109.1.g00260.1.sm.mkhc, Zpz_sc00109.1.g00270.1.sm.mk, Zpz_sc00109.1.g00290.1.sm.mkhc, Zpz_sc00109.1.g00330.1.sm.mk, Zpz_sc00109.1.g00370.1.sm.mkhc, Zpz_sc00109.1.g00380.1.am.mk,
Zpz_sc00109.1.g00410.1.am.mk, Zpz_sc00109.1.g00440.1.sm.mk, Zpz_sc00109.1.g00530.1.sm.mkhc, Zpz_sc00109.1.g00540.1.sm.mkhc, Zpz_sc00109.1.g00560.1.sm.mkhc, Zpz_sc00109.1.g00570.1.sm.mkhc, Zpz_sc00109.1.g00580.1.am.mkhc, Zpz_sc00109.1.g00640.1.sm.mkhc, Zpz_sc00110.1.g00110.1.am.mkhc, Zpz_sc00110.1.g00150.1.am.mk, Zpz_sc00110.1.g00370.1.am.mkhc, Zpz_sc00110.1.g00420.1.sm.mkhc, Zpz_sc00110.1.g00550.1.sm.mkhc, Zpz_sc00110.1.g00610.1.am.mkhc, Zpz_sc00110.1.g00620.1.sm.mkhc, Zpz_sc00111.1.g00110.1.sm.mkhc, Zpz_sc00111.1.g00120.1.am.mk, Zpz_sc00111.1.g00150.1.am.mk, Zpz_sc00111.1.g00160.1.am.mkhc, Zpz_sc00111.1.g00230.1.am.mk, Zpz_sc00111.1.g00310.1.sm.mk, Zpz_sc00111.1.g00320.1.am.mk, Zpz_sc00111.1.g00330.1.sm.mkhc, Zpz_sc00111.1.g00410.1.es.mkhc, Zpz_sc00111.1.g00440.1.sm.mkhc,
Zpz_sc00111.1.g00450.1.sm.mkhc, Zpz_sc00111.1.g00460.1.am.mk, Zpz_sc00111.1.g00530.1.sm.mk, Zpz_sc00111.1.g00670.1.sm.mk, Zpz_sc00111.1.g00680.1.am.mk, Zpz_sc00112.1.g00080.1.am.mk, Zpz_sc00113.1.g00180.1.am.mkhc, Zpz_sc00113.1.g00190.1.sm.mk, Zpz_sc00113.1.g00270.1.am.mk, Zpz_sc00113.1.g00320.1.am.mk, Zpz_sc00113.1.g00330.1.am.mk, Zpz_sc00113.1.g00340.1.am.mk, Zpz_sc00113.1.g00420.1.am.mk, Zpz_sc00113.1.g00460.1.am.mk, Zpz_sc00113.1.g00520.1.am.mk, Zpz_sc00113.1.g00530.1.am.mk, Zpz_sc00113.1.g00590.1.am.mkhc, Zpz_sc00113.1.g00630.1.sm.mkhc, Zpz_sc00113.1.g00670.1.sm.mkhc, Zpz_sc00113.1.g00710.1.am.mk, Zpz_sc00114.1.g00040.1.sm.mk, Zpz_sc00115.1.g00050.1.sm.mk, Zpz_sc00115.1.g00070.1.sm.mk, Zpz_sc00115.1.g00080.1.sm.mkhc, Zpz_sc00115.1.g00180.1.am.mk,
Zpz_sc00115.1.g00230.1.am.mk, Zpz_sc00115.1.g00240.1.sm.mkhc, Zpz_sc00115.1.g00250.1.sm.mkhc, Zpz_sc00115.1.g00310.1.sm.mkhc, Zpz_sc00115.1.g00320.1.sm.mk, Zpz_sc00115.1.g00400.1.sm.mkhc, Zpz_sc00115.1.g00410.1.sm.mk, Zpz_sc00115.1.g00620.1.sm.mkhc, Zpz_sc00116.1.g00140.1.sm.mkhc, Zpz_sc00116.1.g00160.1.sm.mk, Zpz_sc00116.1.g00210.1.sm.mk, Zpz_sc00117.1.g00060.1.am.mk, Zpz_sc00117.1.g00090.1.sm.mk, Zpz_sc00117.1.g00100.1.sm.mkhc, Zpz_sc00117.1.g00110.1.sm.mkhc, Zpz_sc00117.1.g00180.1.am.mk, Zpz_sc00117.1.g00190.1.am.mk, Zpz_sc00117.1.g00540.1.sm.mk, Zpz_sc00117.1.g00610.1.sm.mk, Zpz_sc00117.1.g00640.1.sm.mkhc, Zpz_sc00118.1.g00170.1.am.mk, Zpz_sc00119.1.g00030.1.am.mk, Zpz_sc00119.1.g00050.1.am.mk, Zpz_sc00119.1.g00060.1.am.mk, Zpz_sc00119.1.g00070.1.sm.mkhc,
Zpz_sc00119.1.g00160.1.am.mk, Zpz_sc00119.1.g00180.1.am.mk, Zpz_sc00119.1.g00290.1.am.mk, Zpz_sc00119.1.g00300.1.sm.mkhc, Zpz_sc00119.1.g00310.1.sm.mkhc, Zpz_sc00119.1.g00330.1.am.mk, Zpz_sc00119.1.g00460.1.sm.mkhc, Zpz_sc00119.1.g00490.1.am.mk, Zpz_sc00120.1.g00020.1.am.mk, Zpz_sc00120.1.g00030.1.am.mk, Zpz_sc00120.1.g00050.1.am.mk, Zpz_sc00120.1.g00090.1.am.mkhc, Zpz_sc00120.1.g00190.1.sm.mk, Zpz_sc00120.1.g00350.1.sm.mk, Zpz_sc00120.1.g00360.1.sm.mk, Zpz_sc00120.1.g00370.1.am.mk, Zpz_sc00120.1.g00530.1.sm.mk, Zpz_sc00120.1.g00550.1.am.mkhc, Zpz_sc00120.1.g00560.1.sm.mkhc, Zpz_sc00120.1.g00610.1.sm.mkhc, Zpz_sc00120.1.g00680.1.sm.mkhc, Zpz_sc00120.1.g00750.1.am.mk, Zpz_sc00120.1.g00790.1.sm.mk, Zpz_sc00120.1.g00850.1.sm.mkhc, Zpz_sc00121.1.g00030.1.am.mkhc,
Zpz_sc00121.1.g00050.1.sm.mk, Zpz_sc00121.1.g00090.1.am.mk, Zpz_sc00121.1.g00150.1.sm.mk, Zpz_sc00121.1.g00220.1.sm.mkhc, Zpz_sc00121.1.g00240.1.sm.mk, Zpz_sc00121.1.g00250.1.sm.mkhc, Zpz_sc00121.1.g00330.1.am.mk, Zpz_sc00121.1.g00340.1.sm.mk, Zpz_sc00121.1.g00400.1.sm.mkhc, Zpz_sc00121.1.g00410.1.sm.mkhc, Zpz_sc00121.1.g00430.1.sm.mkhc, Zpz_sc00121.1.g00480.1.am.mk, Zpz_sc00121.1.g00530.1.am.mkhc, Zpz_sc00121.1.g00540.1.am.mk, Zpz_sc00121.1.g00560.1.sm.mkhc, Zpz_sc00121.1.g00630.1.am.mkhc, Zpz_sc00121.1.g00660.1.am.mk, Zpz_sc00121.1.g00680.1.sm.mkhc, Zpz_sc00122.1.g00100.1.sm.mk, Zpz_sc00123.1.g00150.1.am.mkhc, Zpz_sc00123.1.g00200.1.sm.mk, Zpz_sc00123.1.g00330.1.am.mkhc, Zpz_sc00123.1.g00370.1.am.mk, Zpz_sc00124.1.g00030.1.sm.mkhc, Zpz_sc00124.1.g00110.1.am.mk,
Zpz_sc00124.1.g00120.1.am.mk, Zpz_sc00124.1.g00130.1.am.mk, Zpz_sc00124.1.g00160.1.sm.mkhc, Zpz_sc00124.1.g00170.1.sm.mk, Zpz_sc00124.1.g00180.1.sm.mk, Zpz_sc00124.1.g00190.1.sm.mk, Zpz_sc00124.1.g00210.1.am.mk, Zpz_sc00124.1.g00220.1.sm.mkhc, Zpz_sc00124.1.g00240.1.es.mkhc, Zpz_sc00124.1.g00320.1.am.mk, Zpz_sc00124.1.g00340.1.am.mk, Zpz_sc00124.1.g00360.1.sm.mkhc, Zpz_sc00124.1.g00390.1.sm.mk, Zpz_sc00124.1.g00470.1.sm.mkhc, Zpz_sc00124.1.g00500.1.sm.mk, Zpz_sc00124.1.g00540.1.sm.mk, Zpz_sc00124.1.g00590.1.sm.mkhc, Zpz_sc00124.1.g00650.1.sm.mkhc, Zpz_sc00124.1.g00680.1.sm.mkhc, Zpz_sc00124.1.g00730.1.am.mkhc, Zpz_sc00124.1.g00750.1.am.mkhc, Zpz_sc00125.1.g00230.1.sm.mkhc, Zpz_sc00125.1.g00340.1.sm.mkhc, Zpz_sc00125.1.g00360.1.sm.mk, Zpz_sc00125.1.g00370.1.sm.mk,
Zpz_sc00126.1.g00140.1.sm.mk, Zpz_sc00126.1.g00190.1.sm.mk, Zpz_sc00126.1.g00200.1.am.mk, Zpz_sc00127.1.g00050.1.sm.mkhc, Zpz_sc00127.1.g00080.1.sm.mk, Zpz_sc00127.1.g00120.1.sm.mk, Zpz_sc00127.1.g00290.1.sm.mkhc, Zpz_sc00127.1.g00300.1.sm.mk, Zpz_sc00127.1.g00320.1.sm.mkhc, Zpz_sc00127.1.g00390.1.sm.mkhc, Zpz_sc00127.1.g00430.1.sm.mk, Zpz_sc00127.1.g00470.1.sm.mkhc, Zpz_sc00127.1.g00480.1.sm.mkhc, Zpz_sc00127.1.g00560.1.sm.mk, Zpz_sc00127.1.g00610.1.sm.mkhc, Zpz_sc00127.1.g00620.1.sm.mkhc, Zpz_sc00128.1.g00100.1.sm.mkhc, Zpz_sc00129.1.g00220.1.sm.mk, Zpz_sc00130.1.g00030.1.sm.mkhc, Zpz_sc00130.1.g00050.1.am.mk, Zpz_sc00130.1.g00070.1.am.mk, Zpz_sc00130.1.g00110.1.sm.mkhc, Zpz_sc00130.1.g00140.1.sm.mk, Zpz_sc00130.1.g00180.1.sm.mkhc, Zpz_sc00130.1.g00240.1.am.mk,
Zpz_sc00130.1.g00250.1.sm.mkhc, Zpz_sc00130.1.g00500.1.sm.mk, Zpz_sc00130.1.g00520.1.am.mk, Zpz_sc00131.1.g00100.1.am.mk, Zpz_sc00131.1.g00130.1.am.mk, Zpz_sc00131.1.g00160.1.sm.mk, Zpz_sc00132.1.g00110.1.am.mk, Zpz_sc00132.1.g00140.1.am.mk, Zpz_sc00132.1.g00340.1.sm.mkhc, Zpz_sc00132.1.g00380.1.es.mkhc, Zpz_sc00132.1.g00490.1.am.mk, Zpz_sc00132.1.g00530.1.sm.mk, Zpz_sc00132.1.g00650.1.am.mk, Zpz_sc00133.1.g00020.1.am.mk, Zpz_sc00133.1.g00090.1.am.mk, Zpz_sc00133.1.g00130.1.am.mk, Zpz_sc00134.1.g00030.1.sm.mk, Zpz_sc00134.1.g00120.1.sm.mkhc, Zpz_sc00134.1.g00150.1.am.mkhc, Zpz_sc00134.1.g00310.1.sm.mkhc, Zpz_sc00134.1.g00330.1.am.mkhc, Zpz_sc00134.1.g00340.1.am.mk, Zpz_sc00134.1.g00550.1.sm.mkhc, Zpz_sc00134.1.g00590.1.sm.mkhc, Zpz_sc00134.1.g00600.1.sm.mk,
Zpz_sc00134.1.g00610.1.sm.mkhc, Zpz_sc00134.1.g00660.1.am.mk, Zpz_sc00134.1.g00690.1.sm.mkhc, Zpz_sc00134.1.g00740.1.am.mk, Zpz_sc00135.1.g00100.1.sm.mkhc, Zpz_sc00135.1.g00130.1.sm.mkhc, Zpz_sc00135.1.g00230.1.sm.mk, Zpz_sc00135.1.g00300.1.am.mk, Zpz_sc00135.1.g00330.1.am.mkhc, Zpz_sc00135.1.g00370.1.am.mk, Zpz_sc00136.1.g00120.1.es.mkhc, Zpz_sc00136.1.g00150.1.am.mk, Zpz_sc00137.1.g00020.1.sm.mk, Zpz_sc00137.1.g00050.1.sm.mk, Zpz_sc00137.1.g00100.1.am.mk, Zpz_sc00137.1.g00120.1.sm.mk, Zpz_sc00137.1.g00210.1.sm.mkhc, Zpz_sc00137.1.g00290.1.sm.mkhc, Zpz_sc00137.1.g00310.1.sm.mk, Zpz_sc00137.1.g00340.1.sm.mk, Zpz_sc00137.1.g00350.1.am.mk, Zpz_sc00137.1.g00380.1.sm.mk, Zpz_sc00137.1.g00410.1.am.mk, Zpz_sc00137.1.g00450.1.sm.mkhc, Zpz_sc00138.1.g00100.1.sm.mkhc,
Zpz_sc00138.1.g00150.1.sm.mkhc, Zpz_sc00139.1.g00010.1.sm.mk, Zpz_sc00139.1.g00180.1.am.mk, Zpz_sc00139.1.g00260.1.sm.mk, Zpz_sc00140.1.g00020.1.am.mk, Zpz_sc00140.1.g00090.1.am.mk, Zpz_sc00140.1.g00170.1.am.mk, Zpz_sc00140.1.g00180.1.sm.mk, Zpz_sc00140.1.g00190.1.sm.mk, Zpz_sc00140.1.g00220.1.sm.mkhc, Zpz_sc00140.1.g00370.1.sm.mk, Zpz_sc00140.1.g00380.1.am.mkhc, Zpz_sc00140.1.g00440.1.sm.mkhc, Zpz_sc00140.1.g00490.1.am.mkhc, Zpz_sc00140.1.g00630.1.am.mkhc, Zpz_sc00140.1.g00670.1.sm.mk, Zpz_sc00141.1.g00050.1.am.mk, Zpz_sc00141.1.g00070.1.am.mk, Zpz_sc00141.1.g00080.1.sm.mkhc, Zpz_sc00141.1.g00110.1.sm.mk, Zpz_sc00141.1.g00340.1.sm.mk, Zpz_sc00141.1.g00440.1.am.mk, Zpz_sc00141.1.g00450.1.am.mk, Zpz_sc00142.1.g00030.1.am.mk, Zpz_sc00142.1.g00060.1.sm.mkhc,
Zpz_sc00142.1.g00190.1.am.mk, Zpz_sc00142.1.g00280.1.sm.mkhc, Zpz_sc00142.1.g00350.1.am.mk, Zpz_sc00142.1.g00490.1.am.mkhc, Zpz_sc00142.1.g00550.1.sm.mkhc, Zpz_sc00142.1.g00640.1.sm.mk, Zpz_sc00142.1.g00710.1.sm.mk, Zpz_sc00142.1.g00720.1.am.mk, Zpz_sc00143.1.g00080.1.am.mkhc, Zpz_sc00143.1.g00120.1.sm.mkhc, Zpz_sc00143.1.g00170.1.am.mkhc, Zpz_sc00143.1.g00190.1.sm.mk, Zpz_sc00143.1.g00220.1.sm.mk, Zpz_sc00143.1.g00230.1.sm.mk, Zpz_sc00143.1.g00250.1.sm.mkhc, Zpz_sc00143.1.g00540.1.sm.mkhc, Zpz_sc00143.1.g00550.1.sm.mk, Zpz_sc00143.1.g00560.1.sm.mk, Zpz_sc00143.1.g00570.1.sm.mkhc, Zpz_sc00144.1.g00080.1.am.mk, Zpz_sc00144.1.g00160.1.sm.mkhc, Zpz_sc00145.1.g00050.1.am.mk, Zpz_sc00145.1.g00090.1.sm.mk, Zpz_sc00145.1.g00240.1.sm.mkhc, Zpz_sc00145.1.g00250.1.sm.mkhc,
Zpz_sc00145.1.g00320.1.sm.mk, Zpz_sc00145.1.g00370.1.sm.mkhc, Zpz_sc00145.1.g00390.1.am.mk, Zpz_sc00145.1.g00400.1.am.mk, Zpz_sc00145.1.g00410.1.am.mk, Zpz_sc00145.1.g00520.1.am.mk, Zpz_sc00145.1.g00560.1.sm.mkhc, Zpz_sc00146.1.g00050.1.am.mk, Zpz_sc00146.1.g00100.1.am.mk, Zpz_sc00146.1.g00140.1.sm.mkhc, Zpz_sc00146.1.g00250.1.am.mk, Zpz_sc00146.1.g00370.1.sm.mk, Zpz_sc00146.1.g00380.1.am.mk, Zpz_sc00146.1.g00410.1.sm.mkhc, Zpz_sc00146.1.g00420.1.am.mk, Zpz_sc00146.1.g00510.1.am.mkhc, Zpz_sc00146.1.g00530.1.sm.mkhc, Zpz_sc00146.1.g00550.1.sm.mkhc, Zpz_sc00146.1.g00560.1.sm.mk, Zpz_sc00146.1.g00580.1.sm.mkhc, Zpz_sc00146.1.g00590.1.sm.mkhc, Zpz_sc00146.1.g00600.1.sm.mk, Zpz_sc00146.1.g00660.1.sm.mk, Zpz_sc00146.1.g00690.1.am.mk, Zpz_sc00147.1.g00120.1.am.mk,
Zpz_sc00147.1.g00180.1.am.mk, Zpz_sc00147.1.g00190.1.am.mk, Zpz_sc00148.1.g00050.1.sm.mkhc, Zpz_sc00148.1.g00080.1.sm.mk, Zpz_sc00148.1.g00090.1.sm.mk, Zpz_sc00148.1.g00100.1.sm.mkhc, Zpz_sc00148.1.g00110.1.sm.mk, Zpz_sc00148.1.g00120.1.sm.mkhc, Zpz_sc00148.1.g00130.1.sm.mk, Zpz_sc00148.1.g00170.1.sm.mkhc, Zpz_sc00148.1.g00190.1.sm.mkhc, Zpz_sc00148.1.g00220.1.am.mk, Zpz_sc00148.1.g00320.1.sm.mk, Zpz_sc00148.1.g00330.1.es.mkhc, Zpz_sc00148.1.g00340.1.am.mkhc, Zpz_sc00148.1.g00360.1.sm.mk, Zpz_sc00148.1.g00400.1.am.mkhc, Zpz_sc00148.1.g00410.1.am.mkhc, Zpz_sc00148.1.g00460.1.sm.mkhc, Zpz_sc00148.1.g00490.1.sm.mk, Zpz_sc00148.1.g00510.1.sm.mkhc, Zpz_sc00148.1.g00520.1.sm.mkhc, Zpz_sc00148.1.g00540.1.sm.mk, Zpz_sc00148.1.g00550.1.sm.mkhc, Zpz_sc00148.1.g00560.1.sm.mk

Regulon: Zpz_sc00148.1.g00590.1.sm.mk targets
